L-lysine biosynthesis via DAP pathway in Tractidigestivibacter scatoligenes

Class: Amino-acid biosynthesis. Proteins placed by automatic annotation (unreviewed entries).

Sub-pathway: (S)-tetrahydrodipicolinate from L-aspartate
Step 1 of 4: aspartate kinase (EC 2.7.2.4). Genes: AUL39_06030 (A0A117J4B7)
  L-aspartate + ATP = 4-phospho-L-aspartate + ADP [RHEA:23776]
Step 2 of 4: aspartate-semialdehyde dehydrogenase (EC 1.2.1.11). Genes: asd (AUL39_06025, A0A100YVP0)
  L-aspartate 4-semialdehyde + phosphate + NADP(+) = 4-phospho-L-aspartate + NADPH + H(+) [RHEA:24284]
Step 3 of 4: 4-hydroxy-tetrahydrodipicolinate synthase (EC 4.3.3.7). Genes: dapA (AUL39_06355, A0A100YVS3)
  L-aspartate 4-semialdehyde + pyruvate = (2S,4S)-4-hydroxy-2,3,4,5-tetrahydrodipicolinate + H2O + H(+) [RHEA:34171]
